Pathway: RNA degradation - Streptococcus salivarius CCHSS3
KEGG pathway ssr03018
Organism: Streptococcus salivarius CCHSS3 (Prokaryotes > Bacteria > Bacilli > Streptococcus)
Projected from a reference pathway through KEGG orthologs, so not all of it need apply to this organism.
Class: Genetic Information Processing > Folding, sorting and degradation

## Genes
* eno (SALIVB_1438): enolase (2-phosphoglycerate dehydratase) (2-phospho-D-glycerate hydro-lyase) [K01689; EC 4.2.1.11]
* pnp (SALIVB_0112): polyribonucleotide nucleotidyltransferase (polynucleotide phosphorylase) (PNPase) [K00962; EC 2.7.7.8]
* rnr1 (SALIVB_1448): ribonuclease R 1 (RNAse R 1) (VacB protein homolog 1) [K12573; EC 3.1.13.1]
* exp9 (SALIVB_1666): putative ATP-dependent RNA helicase exp9 (Exported protein 9) [K05592; EC 5.6.2.7]
* SALIVB_0399: hypothetical protein [K18682; EC 3.1.-.-]
* rnjA (SALIVB_1909): ribonuclease J 1 (RNAse J1) [K12574; EC 3.1.-.-]
* SALIVB_1184: metallo-beta-lactamase superfamily protein [K12574; EC 3.1.-.-]
* pfkA (SALIVB_1192): 6-phosphofructokinase (Phosphofructokinase) (Phosphohexokinase) [K00850; EC 2.7.1.11]
* SALIVB_0149: chaperone protein DnaK [K04043]
* dnaK (SALIVB_1834): chaperone protein dnaK (Heat shock protein 70) (Heat shock 70 kDa protein) (HSP70) [K04043]
* groL (SALIVB_0223): 60 kDa chaperonin (protein Cpn60) (groEL protein) [K04077; EC 5.6.1.7]
